Pathway: Inositol phosphate metabolism - Clavibacter quasicaliforniensis A4868
KEGG pathway cqs00562
Organism: Clavibacter quasicaliforniensis A4868
The steps and any description are KEGG's general ones. This genome's genes are matched to them by orthology.
Only part of this genome's gene assignments is listed here.
Class: Metabolism > Carbohydrate metabolism

[Reactions]
  1-Phosphatidyl-D-myo-inositol => Inositol 1-phosphate. 1-Phosphatidyl-D-myo-inositol + H2O <=> Inositol 1-phosphate + 1,2-Diacyl-sn-glycerol (R03332, EC 3.1.4.3). Catalysed by phospholipase C: NL142_02405.
  2-Deoxy-5-keto-D-gluconic acid => 2-Deoxy-5-keto-D-gluconic acid 6-phosphate. 2-Deoxy-5-keto-D-gluconic acid + ATP <=> 2-Deoxy-5-keto-D-gluconic acid 6-phosphate + ADP (R05661, EC 2.7.1.92). Catalysed by 5-dehydro-2-deoxygluconokinase: iolC (NL142_03825).
